Redox homeostasis > thiol-based redox regulation > thioredoxin activities > Z-type thioredoxin
Utricularia gibba, MapMan bin assignment (PLAZA 5.0)

Identifier: 10.4.3.7
Parent bin: Redox homeostasis > thiol-based redox regulation > thioredoxin activities

Genes assigned to this bin (1):
- unitig_736.g22224
